Regulon: SapurV1A.0024s0780 targets
Species: Salix purpurea
Database: PlantRegMap
Method: promoter scan with the factor's binding motif, no further support

Genes with the motif in their promoter (820):
SapurV1A.0001s0290 SapurV1A.0001s0500 SapurV1A.0001s0670 SapurV1A.0001s1440 SapurV1A.0001s1960 SapurV1A.0002s0240 SapurV1A.0002s0470 SapurV1A.0002s1060 SapurV1A.0003s0270 SapurV1A.0003s0350 SapurV1A.0003s0450 SapurV1A.0003s0930 SapurV1A.0004s1310 SapurV1A.0005s0050 SapurV1A.0005s0630 SapurV1A.0005s1180 SapurV1A.0006s0090 SapurV1A.0006s0520 SapurV1A.0006s1150 SapurV1A.0006s1180 SapurV1A.0006s1310 SapurV1A.0006s1320 SapurV1A.0007s0620 SapurV1A.0007s1200 SapurV1A.0008s0430
SapurV1A.0008s0720 SapurV1A.0008s0730 SapurV1A.0008s0920 SapurV1A.0009s0510 SapurV1A.0009s0700 SapurV1A.0009s1400 SapurV1A.0010s0090 SapurV1A.0010s1010 SapurV1A.0010s1020 SapurV1A.0010s1150 SapurV1A.0011s0260 SapurV1A.0011s0270 SapurV1A.0011s0340 SapurV1A.0011s0360 SapurV1A.0011s0540 SapurV1A.0011s0850 SapurV1A.0013s0650 SapurV1A.0013s0990 SapurV1A.0013s1040 SapurV1A.0013s1090 SapurV1A.0014s0220 SapurV1A.0015s0660 SapurV1A.0015s1010 SapurV1A.0016s0320 SapurV1A.0016s0500
SapurV1A.0016s0750 SapurV1A.0016s1110 SapurV1A.0016s1300 SapurV1A.0018s0200 SapurV1A.0018s0320 SapurV1A.0018s0400 SapurV1A.0020s0060 SapurV1A.0020s0440 SapurV1A.0020s0660 SapurV1A.0021s0110 SapurV1A.0021s0140 SapurV1A.0021s0600 SapurV1A.0021s0960 SapurV1A.0022s0150 SapurV1A.0022s0450 SapurV1A.0023s0040 SapurV1A.0023s0350 SapurV1A.0023s0680 SapurV1A.0023s0750 SapurV1A.0023s0910 SapurV1A.0024s0270 SapurV1A.0024s0310 SapurV1A.0024s0490 SapurV1A.0024s0570 SapurV1A.0025s0020
SapurV1A.0028s0020 SapurV1A.0028s0440 SapurV1A.0029s0450 SapurV1A.0030s0150 SapurV1A.0031s0310 SapurV1A.0031s0470 SapurV1A.0032s0110 SapurV1A.0032s0580 SapurV1A.0033s0030 SapurV1A.0033s0040 SapurV1A.0033s0050 SapurV1A.0033s0310 SapurV1A.0033s0530 SapurV1A.0033s0610 SapurV1A.0034s0360 SapurV1A.0034s0460 SapurV1A.0034s0630 SapurV1A.0035s0640 SapurV1A.0036s0130 SapurV1A.0036s0280 SapurV1A.0036s0450 SapurV1A.0036s0460 SapurV1A.0036s0650 SapurV1A.0037s0030 SapurV1A.0037s0310
SapurV1A.0038s0390 SapurV1A.0038s0480 SapurV1A.0039s0080 SapurV1A.0039s0140 SapurV1A.0039s0280 SapurV1A.0039s0710 SapurV1A.0040s0350 SapurV1A.0041s0090 SapurV1A.0041s0450 SapurV1A.0041s0460 SapurV1A.0041s0760 SapurV1A.0042s0040 SapurV1A.0043s0130 SapurV1A.0043s0150 SapurV1A.0043s0370 SapurV1A.0045s0280 SapurV1A.0045s0720 SapurV1A.0047s0150 SapurV1A.0047s0280 SapurV1A.0047s0600 SapurV1A.0048s0100 SapurV1A.0050s0050 SapurV1A.0052s0650 SapurV1A.0053s0150 SapurV1A.0053s0200
SapurV1A.0053s0610 SapurV1A.0053s0800 SapurV1A.0053s0850 SapurV1A.0054s0140 SapurV1A.0054s0420 SapurV1A.0054s0450 SapurV1A.0055s0430 SapurV1A.0056s0420 SapurV1A.0056s0770 SapurV1A.0057s0210 SapurV1A.0057s0230 SapurV1A.0057s0410 SapurV1A.0057s0580 SapurV1A.0057s0620 SapurV1A.0057s0630 SapurV1A.0058s0430 SapurV1A.0059s0460 SapurV1A.0059s0620 SapurV1A.0060s0410 SapurV1A.0060s0490 SapurV1A.0060s0700 SapurV1A.0060s0740 SapurV1A.0062s0400 SapurV1A.0064s0140 SapurV1A.0065s0600
SapurV1A.0067s0140 SapurV1A.0068s0820 SapurV1A.0070s0940 SapurV1A.0070s0950 SapurV1A.0071s0460 SapurV1A.0071s0600 SapurV1A.0072s0300 SapurV1A.0072s0430 SapurV1A.0076s0200 SapurV1A.0077s0410 SapurV1A.0078s0050 SapurV1A.0081s0200 SapurV1A.0082s0370 SapurV1A.0082s0390 SapurV1A.0082s0400 SapurV1A.0084s0080 SapurV1A.0084s0220 SapurV1A.0086s0080 SapurV1A.0086s0260 SapurV1A.0087s0040 SapurV1A.0087s0160 SapurV1A.0087s0220 SapurV1A.0088s0460 SapurV1A.0088s0540 SapurV1A.0091s0220
SapurV1A.0091s0270 SapurV1A.0092s0390 SapurV1A.0093s0280 SapurV1A.0093s0650 SapurV1A.0094s0590 SapurV1A.0094s0620 SapurV1A.0095s0450 SapurV1A.0095s0520 SapurV1A.0095s0570 SapurV1A.0096s0030 SapurV1A.0097s0240 SapurV1A.0098s0310 SapurV1A.0099s0100 SapurV1A.0100s0150 SapurV1A.0100s0250 SapurV1A.0101s0160 SapurV1A.0105s0220 SapurV1A.0107s0390 SapurV1A.0108s0200 SapurV1A.0108s0230 SapurV1A.0110s0160 SapurV1A.0110s0350 SapurV1A.0111s0070 SapurV1A.0111s0280 SapurV1A.0111s0290
SapurV1A.0112s0150 SapurV1A.0113s0260 SapurV1A.0114s0120 SapurV1A.0116s0220 SapurV1A.0117s0090 SapurV1A.0117s0120 SapurV1A.0117s0380 SapurV1A.0117s0500 SapurV1A.0121s0140 SapurV1A.0122s0570 SapurV1A.0123s0090 SapurV1A.0124s0010 SapurV1A.0125s0220 SapurV1A.0125s0560 SapurV1A.0126s0360 SapurV1A.0127s0220 SapurV1A.0127s0230 SapurV1A.0128s0250 SapurV1A.0128s0360 SapurV1A.0129s0320 SapurV1A.0132s0020 SapurV1A.0136s0480 SapurV1A.0136s0520 SapurV1A.0137s0120 SapurV1A.0139s0080
SapurV1A.0139s0310 SapurV1A.0142s0370 SapurV1A.0143s0290 SapurV1A.0144s0080 SapurV1A.0145s0090 SapurV1A.0145s0140 SapurV1A.0146s0140 SapurV1A.0148s0070 SapurV1A.0149s0070 SapurV1A.0149s0510 SapurV1A.0150s0350 SapurV1A.0152s0140 SapurV1A.0153s0140 SapurV1A.0153s0160 SapurV1A.0153s0170 SapurV1A.0155s0360 SapurV1A.0155s0370 SapurV1A.0156s0010 SapurV1A.0156s0020 SapurV1A.0156s0170 SapurV1A.0156s0190 SapurV1A.0158s0060 SapurV1A.0160s0070 SapurV1A.0160s0240 SapurV1A.0160s0260
SapurV1A.0161s0040 SapurV1A.0163s0190 SapurV1A.0163s0200 SapurV1A.0163s0310 SapurV1A.0163s0320 SapurV1A.0164s0110 SapurV1A.0164s0510 SapurV1A.0166s0300 SapurV1A.0168s0130 SapurV1A.0169s0240 SapurV1A.0171s0100 SapurV1A.0171s0290 SapurV1A.0171s0350 SapurV1A.0172s0210 SapurV1A.0173s0060 SapurV1A.0173s0340 SapurV1A.0174s0090 SapurV1A.0175s0180 SapurV1A.0178s0110 SapurV1A.0182s0090 SapurV1A.0184s0390 SapurV1A.0185s0320 SapurV1A.0186s0590 SapurV1A.0188s0410 SapurV1A.0188s0540
SapurV1A.0190s0220 SapurV1A.0191s0020 SapurV1A.0192s0030 SapurV1A.0192s0250 SapurV1A.0192s0380 SapurV1A.0194s0240 SapurV1A.0196s0380 SapurV1A.0197s0220 SapurV1A.0199s0110 SapurV1A.0199s0190 SapurV1A.0200s0210 SapurV1A.0201s0060 SapurV1A.0201s0070 SapurV1A.0202s0320 SapurV1A.0204s0170 SapurV1A.0206s0340 SapurV1A.0207s0030 SapurV1A.0210s0120 SapurV1A.0211s0260 SapurV1A.0212s0140 SapurV1A.0214s0450 SapurV1A.0215s0200 SapurV1A.0218s0120 SapurV1A.0218s0240 SapurV1A.0218s0480
SapurV1A.0219s0350 SapurV1A.0220s0080 SapurV1A.0220s0410 SapurV1A.0221s0050 SapurV1A.0223s0050 SapurV1A.0225s0020 SapurV1A.0225s0130 SapurV1A.0225s0220 SapurV1A.0225s0250 SapurV1A.0225s0260 SapurV1A.0228s0220 SapurV1A.0229s0040 SapurV1A.0232s0020 SapurV1A.0232s0110 SapurV1A.0235s0180 SapurV1A.0238s0010 SapurV1A.0239s0330 SapurV1A.0246s0130 SapurV1A.0247s0050 SapurV1A.0253s0390 SapurV1A.0254s0050 SapurV1A.0255s0140 SapurV1A.0255s0230 SapurV1A.0260s0170 SapurV1A.0262s0370
SapurV1A.0264s0380 SapurV1A.0264s0450 SapurV1A.0266s0160 SapurV1A.0266s0200 SapurV1A.0266s0280 SapurV1A.0266s0290 SapurV1A.0267s0150 SapurV1A.0272s0190 SapurV1A.0273s0040 SapurV1A.0275s0090 SapurV1A.0279s0390 SapurV1A.0280s0360 SapurV1A.0281s0260 SapurV1A.0284s0020 SapurV1A.0284s0060 SapurV1A.0287s0170 SapurV1A.0290s0200 SapurV1A.0292s0010 SapurV1A.0292s0220 SapurV1A.0295s0070 SapurV1A.0296s0080 SapurV1A.0297s0220 SapurV1A.0301s0160 SapurV1A.0302s0280 SapurV1A.0302s0310
SapurV1A.0303s0040 SapurV1A.0305s0070 SapurV1A.0305s0110 SapurV1A.0305s0130 SapurV1A.0306s0090 SapurV1A.0306s0170 SapurV1A.0306s0340 SapurV1A.0310s0140 SapurV1A.0311s0030 SapurV1A.0311s0130 SapurV1A.0311s0220 SapurV1A.0312s0020 SapurV1A.0313s0060 SapurV1A.0317s0240 SapurV1A.0317s0340 SapurV1A.0318s0140 SapurV1A.0323s0120 SapurV1A.0326s0200 SapurV1A.0327s0090 SapurV1A.0329s0110 SapurV1A.0330s0040 SapurV1A.0330s0180 SapurV1A.0330s0220 SapurV1A.0332s0070 SapurV1A.0334s0110
SapurV1A.0335s0080 SapurV1A.0340s0250 SapurV1A.0341s0170 SapurV1A.0342s0030 SapurV1A.0342s0050 SapurV1A.0343s0070 SapurV1A.0343s0110 SapurV1A.0344s0090 SapurV1A.0346s0100 SapurV1A.0347s0080 SapurV1A.0347s0200 SapurV1A.0348s0090 SapurV1A.0350s0210 SapurV1A.0351s0020 SapurV1A.0358s0040 SapurV1A.0359s0200 SapurV1A.0360s0190 SapurV1A.0361s0040 SapurV1A.0363s0240 SapurV1A.0365s0130 SapurV1A.0367s0050 SapurV1A.0367s0060 SapurV1A.0367s0150 SapurV1A.0369s0380 SapurV1A.0377s0230
SapurV1A.0382s0060 SapurV1A.0383s0060 SapurV1A.0383s0070 SapurV1A.0387s0220 SapurV1A.0389s0170 SapurV1A.0390s0240 SapurV1A.0391s0040 SapurV1A.0392s0260 SapurV1A.0398s0300 SapurV1A.0401s0170 SapurV1A.0401s0180 SapurV1A.0401s0190 SapurV1A.0402s0010 SapurV1A.0403s0210 SapurV1A.0408s0080 SapurV1A.0408s0100 SapurV1A.0410s0100 SapurV1A.0418s0140 SapurV1A.0418s0250 SapurV1A.0419s0330 SapurV1A.0420s0020 SapurV1A.0422s0120 SapurV1A.0423s0190 SapurV1A.0424s0150 SapurV1A.0424s0180
SapurV1A.0425s0040 SapurV1A.0426s0100 SapurV1A.0429s0010 SapurV1A.0430s0140 SapurV1A.0435s0020 SapurV1A.0435s0160 SapurV1A.0435s0170 SapurV1A.0436s0110 SapurV1A.0437s0020 SapurV1A.0442s0050 SapurV1A.0442s0060 SapurV1A.0442s0170 SapurV1A.0444s0210 SapurV1A.0448s0060 SapurV1A.0451s0010 SapurV1A.0451s0170 SapurV1A.0452s0140 SapurV1A.0453s0170 SapurV1A.0454s0090 SapurV1A.0456s0100 SapurV1A.0458s0300 SapurV1A.0459s0120 SapurV1A.0459s0150 SapurV1A.0459s0230 SapurV1A.0459s0240
SapurV1A.0468s0020 SapurV1A.0472s0080 SapurV1A.0474s0050 SapurV1A.0474s0150 SapurV1A.0475s0080 SapurV1A.0480s0100 SapurV1A.0482s0120 SapurV1A.0484s0030 SapurV1A.0486s0030 SapurV1A.0490s0080 SapurV1A.0490s0150 SapurV1A.0491s0030 SapurV1A.0494s0100 SapurV1A.0495s0060 SapurV1A.0499s0100 SapurV1A.0501s0050 SapurV1A.0507s0020 SapurV1A.0507s0120 SapurV1A.0510s0140 SapurV1A.0511s0110 SapurV1A.0515s0010 SapurV1A.0516s0150 SapurV1A.0517s0030 SapurV1A.0521s0150 SapurV1A.0522s0060
SapurV1A.0527s0130 SapurV1A.0531s0050 SapurV1A.0534s0290 SapurV1A.0539s0160 SapurV1A.0543s0190 SapurV1A.0547s0030 SapurV1A.0549s0040 SapurV1A.0553s0080 SapurV1A.0554s0060 SapurV1A.0554s0140 SapurV1A.0557s0240 SapurV1A.0558s0050 SapurV1A.0559s0110 SapurV1A.0564s0020 SapurV1A.0571s0040 SapurV1A.0584s0050 SapurV1A.0587s0100 SapurV1A.0588s0150 SapurV1A.0588s0190 SapurV1A.0593s0040 SapurV1A.0594s0160 SapurV1A.0597s0040 SapurV1A.0597s0060 SapurV1A.0598s0150 SapurV1A.0603s0080
SapurV1A.0604s0190 SapurV1A.0610s0040 SapurV1A.0620s0040 SapurV1A.0624s0130 SapurV1A.0624s0140 SapurV1A.0625s0010 SapurV1A.0640s0110 SapurV1A.0641s0060 SapurV1A.0644s0010 SapurV1A.0644s0110 SapurV1A.0645s0140 SapurV1A.0646s0040 SapurV1A.0652s0070 SapurV1A.0654s0040 SapurV1A.0672s0090 SapurV1A.0673s0020 SapurV1A.0673s0130 SapurV1A.0674s0020 SapurV1A.0676s0060 SapurV1A.0679s0070 SapurV1A.0690s0020 SapurV1A.0690s0050 SapurV1A.0691s0200 SapurV1A.0695s0040 SapurV1A.0697s0050
SapurV1A.0698s0080 SapurV1A.0700s0100 SapurV1A.0700s0110 SapurV1A.0701s0190 SapurV1A.0706s0030 SapurV1A.0706s0150 SapurV1A.0709s0210 SapurV1A.0716s0140 SapurV1A.0717s0150 SapurV1A.0717s0160 SapurV1A.0720s0160 SapurV1A.0725s0020 SapurV1A.0726s0170 SapurV1A.0731s0120 SapurV1A.0738s0070 SapurV1A.0739s0140 SapurV1A.0741s0090 SapurV1A.0746s0090 SapurV1A.0747s0020 SapurV1A.0751s0170 SapurV1A.0751s0180 SapurV1A.0754s0070 SapurV1A.0754s0130 SapurV1A.0756s0070 SapurV1A.0760s0010
SapurV1A.0762s0100 SapurV1A.0765s0060 SapurV1A.0768s0070 SapurV1A.0768s0150 SapurV1A.0768s0180 SapurV1A.0770s0170 SapurV1A.0774s0050 SapurV1A.0782s0070 SapurV1A.0792s0010 SapurV1A.0793s0010 SapurV1A.0798s0090 SapurV1A.0801s0160 SapurV1A.0803s0040 SapurV1A.0805s0080 SapurV1A.0806s0040 SapurV1A.0807s0050 SapurV1A.0810s0120 SapurV1A.0811s0060 SapurV1A.0811s0110 SapurV1A.0816s0030 SapurV1A.0822s0130 SapurV1A.0826s0040 SapurV1A.0832s0030 SapurV1A.0832s0180 SapurV1A.0834s0120
SapurV1A.0835s0070 SapurV1A.0835s0120 SapurV1A.0835s0130 SapurV1A.0841s0180 SapurV1A.0851s0010 SapurV1A.0856s0050 SapurV1A.0862s0090 SapurV1A.0864s0050 SapurV1A.0867s0110 SapurV1A.0868s0050 SapurV1A.0875s0020 SapurV1A.0876s0020 SapurV1A.0888s0160 SapurV1A.0896s0090 SapurV1A.0897s0020 SapurV1A.0907s0100 SapurV1A.0909s0120 SapurV1A.0911s0060 SapurV1A.0913s0100 SapurV1A.0914s0090 SapurV1A.0915s0070 SapurV1A.0919s0090 SapurV1A.0925s0080 SapurV1A.0928s0080 SapurV1A.0943s0020
SapurV1A.0948s0110 SapurV1A.0951s0050 SapurV1A.0952s0080 SapurV1A.0963s0090 SapurV1A.0973s0120 SapurV1A.0976s0060 SapurV1A.0977s0050 SapurV1A.0985s0070 SapurV1A.0987s0040 SapurV1A.0998s0030 SapurV1A.0999s0060 SapurV1A.1007s0070 SapurV1A.1008s0010 SapurV1A.1016s0060 SapurV1A.1029s0010 SapurV1A.1034s0040 SapurV1A.1036s0010 SapurV1A.1038s0060 SapurV1A.1043s0110 SapurV1A.1044s0070 SapurV1A.1044s0100 SapurV1A.1065s0020 SapurV1A.1066s0060 SapurV1A.1081s0110 SapurV1A.1082s0060
SapurV1A.1086s0060 SapurV1A.1087s0040 SapurV1A.1089s0050 SapurV1A.1092s0100 SapurV1A.1095s0010 SapurV1A.1124s0150 SapurV1A.1125s0040 SapurV1A.1130s0050 SapurV1A.1140s0030 SapurV1A.1142s0050 SapurV1A.1144s0100 SapurV1A.1149s0090 SapurV1A.1153s0020 SapurV1A.1156s0020 SapurV1A.1156s0130 SapurV1A.1170s0080 SapurV1A.1170s0090 SapurV1A.1171s0070 SapurV1A.1171s0140 SapurV1A.1187s0020 SapurV1A.1194s0020 SapurV1A.1196s0060 SapurV1A.1196s0070 SapurV1A.1205s0030 SapurV1A.1205s0060
SapurV1A.1213s0040 SapurV1A.1217s0030 SapurV1A.1218s0060 SapurV1A.1229s0090 SapurV1A.1240s0080 SapurV1A.1253s0030 SapurV1A.1256s0030 SapurV1A.1258s0140 SapurV1A.1265s0050 SapurV1A.1277s0010 SapurV1A.1287s0020 SapurV1A.1289s0030 SapurV1A.1290s0010 SapurV1A.1302s0090 SapurV1A.1324s0050 SapurV1A.1330s0030 SapurV1A.1346s0080 SapurV1A.1356s0090 SapurV1A.1357s0090 SapurV1A.1360s0040 SapurV1A.1370s0020 SapurV1A.1370s0030 SapurV1A.1383s0130 SapurV1A.1394s0050 SapurV1A.1412s0090
SapurV1A.1445s0030 SapurV1A.1459s0090 SapurV1A.1464s0060 SapurV1A.1499s0050 SapurV1A.1502s0010 SapurV1A.1506s0050 SapurV1A.1509s0030 SapurV1A.1514s0020 SapurV1A.1537s0010 SapurV1A.1540s0080 SapurV1A.1541s0020 SapurV1A.1544s0090 SapurV1A.1557s0030 SapurV1A.1561s0040 SapurV1A.1562s0050 SapurV1A.1568s0060 SapurV1A.1568s0070 SapurV1A.1595s0050 SapurV1A.1606s0050 SapurV1A.1623s0070 SapurV1A.1630s0010 SapurV1A.1640s0090 SapurV1A.1642s0010 SapurV1A.1648s0010 SapurV1A.1667s0060
SapurV1A.1730s0060 SapurV1A.1737s0020 SapurV1A.1745s0010 SapurV1A.1762s0060 SapurV1A.1766s0020 SapurV1A.1768s0030 SapurV1A.1781s0040 SapurV1A.1789s0010 SapurV1A.1820s0050 SapurV1A.1825s0010 SapurV1A.1870s0060 SapurV1A.1877s0050 SapurV1A.1878s0040 SapurV1A.1916s0050 SapurV1A.1933s0030 SapurV1A.1939s0030 SapurV1A.1958s0010 SapurV1A.1962s0010 SapurV1A.1964s0030 SapurV1A.1972s0030 SapurV1A.1973s0010 SapurV1A.1977s0010 SapurV1A.2009s0030 SapurV1A.2011s0010 SapurV1A.2011s0020
SapurV1A.2019s0010 SapurV1A.2022s0020 SapurV1A.2071s0010 SapurV1A.2089s0030 SapurV1A.2100s0020 SapurV1A.2116s0040 SapurV1A.2120s0020 SapurV1A.2136s0020 SapurV1A.2151s0010 SapurV1A.2165s0010 SapurV1A.2225s0020 SapurV1A.2236s0020 SapurV1A.2240s0040 SapurV1A.2317s0030 SapurV1A.2355s0020 SapurV1A.2367s0010 SapurV1A.2369s0030 SapurV1A.2376s0030 SapurV1A.2388s0030 SapurV1A.2405s0020 SapurV1A.2407s0010 SapurV1A.2412s0010 SapurV1A.2554s0030 SapurV1A.2568s0010 SapurV1A.2583s0010
SapurV1A.2599s0010 SapurV1A.2641s0040 SapurV1A.2662s0020 SapurV1A.2722s0030 SapurV1A.2773s0020 SapurV1A.2815s0010 SapurV1A.2825s0040 SapurV1A.2835s0010 SapurV1A.2857s0010 SapurV1A.2897s0020 SapurV1A.2908s0010 SapurV1A.2934s0020 SapurV1A.2970s0020 SapurV1A.3052s0020 SapurV1A.3067s0010 SapurV1A.3101s0030 SapurV1A.3176s0010 SapurV1A.3207s0020 SapurV1A.3295s0020 SapurV1A.3326s0010 SapurV1A.3341s0010 SapurV1A.3386s0040 SapurV1A.3391s0010 SapurV1A.3486s0010 SapurV1A.3577s0010
SapurV1A.3577s0020 SapurV1A.3649s0010 SapurV1A.3688s0010 SapurV1A.3693s0010 SapurV1A.3719s0030 SapurV1A.3755s0010 SapurV1A.3809s0010 SapurV1A.3892s0010 SapurV1A.3910s0010 SapurV1A.3913s0010 SapurV1A.4021s0010 SapurV1A.4072s0010 SapurV1A.4098s0020 SapurV1A.4102s0010 SapurV1A.4182s0010 SapurV1A.4198s0010 SapurV1A.4202s0010 SapurV1A.4354s0010 SapurV1A.4377s0010 SapurV1A.4391s0010 SapurV1A.4427s0010 SapurV1A.4534s0010 SapurV1A.4657s0010 SapurV1A.4668s0020 SapurV1A.4836s0010
SapurV1A.4861s0020 SapurV1A.4864s0010 SapurV1A.4879s0010 SapurV1A.5012s0010 SapurV1A.5175s0010 SapurV1A.5199s0010 SapurV1A.5236s0010 SapurV1A.5528s0020 SapurV1A.5639s0010 SapurV1A.6247s0010 SapurV1A.6262s0010 SapurV1A.6275s0010 SapurV1A.6405s0010 SapurV1A.6433s0010 SapurV1A.6523s0010 SapurV1A.6524s0010 SapurV1A.6771s0010 SapurV1A.7340s0010 SapurV1A.7965s0010 SapurV1A.8227s0010
